# Secondary metabolism > terpenoids > mevalonate pathway > 3-hydroxy-3-methylglutaryl-CoA synthase

Organism: Marchantia polymorpha
Source: MapMan bin assignment (PLAZA 5.0)

Genes assigned to this bin (1):
- Mapoly0020s0034

Identifier: 9.1.1.2
Parent bin: Secondary metabolism > terpenoids > mevalonate pathway
